# Acarbose and validamycin biosynthesis - Paenibacillus hexagrammi
KEGG pathway phex00525
Organism: Paenibacillus hexagrammi (Prokaryotes > Bacteria > Bacilli > Paenibacillus)
Genes are placed on KEGG's reference pathway by orthology. The organism may not use every step.
Only part of this genome's gene assignments is listed here.
Class: Metabolism > Biosynthesis of other secondary metabolites

## Reactions
* D-Glucose 1-phosphate => dTDP-glucose. dTTP + D-Glucose 1-phosphate <=> Diphosphate + dTDP-glucose (R02328, EC 2.7.7.24). Catalysed by glucose-1-phosphate thymidylyltransferase: L0M14_20440.
* dTDP-glucose => dTDP-4-oxo-6-deoxy-D-glucose. dTDP-glucose <=> dTDP-4-oxo-6-deoxy-D-glucose + H2O (R06513, EC 4.2.1.46). Catalysed by dTDP-glucose 4,6-dehydratase: rfbB (L0M14_03325), L0M14_03470.
